Organism: Musa acuminata
Source: MapMan bin assignment (PLAZA 5.0)

Genes assigned to this bin (2):
- Ma11_g14020
- Ma02_g01900

MapMan bin: Cell cycle organisation > cytokinesis > preprophase microtubule organization > microtubule-associated protein (MOR1)
Identifier: 13.4.1.1
Parent bin: Cell cycle organisation > cytokinesis > preprophase microtubule organization
